Coenzyme A biosynthesis in Roseateles asaccharophilus

Class: Cofactor biosynthesis. Proteins placed by automatic annotation (unreviewed entries).

Sub-pathway: CoA from (R)-pantothenate
Step 1 of 5: pantothenate kinase (EC 2.7.1.33). Genes: coaX (DFR39_11343, A0A4R6MRR4)
  (R)-pantothenate + ATP = (R)-4'-phosphopantothenate + ADP + H(+) [RHEA:16373]
Step 3 of 5: phosphopantothenoylcysteine decarboxylase (EC 4.1.1.36); phosphopantothenate--cysteine ligase (CTP) (EC 6.3.2.5). Genes: coaBC (DFR39_102565, A0A4R6N9E8)
  N-[(R)-4-phosphopantothenoyl]-L-cysteine + H(+) = (R)-4'-phosphopantetheine + CO2 [RHEA:16793]
  (R)-4'-phosphopantothenate + L-cysteine + CTP = N-[(R)-4-phosphopantothenoyl]-L-cysteine + CMP + diphosphate + H(+) [RHEA:19397]
Step 4 of 5: pantetheine-phosphate adenylyltransferase (EC 2.7.7.3). Genes: coaD (DFR39_103370, A0A4R6N7T9)
  (R)-4'-phosphopantetheine + ATP + H(+) = 3'-dephospho-CoA + diphosphate [RHEA:19801]
Step 5 of 5: dephospho-CoA kinase (EC 2.7.1.24). Genes: coaE (DFR39_105192, A0A4R6N3C5)
  3'-dephospho-CoA + ATP = ADP + CoA + H(+) [RHEA:18245]
